One subsystem of EMBL GEMs Zunongwangia profunda SM A87 SMA 87, a genome-scale metabolic model of Zunongwangia profunda SM A87 SMA 87: 40 reactions and 21 genes.
The model file names no subsystems; reactions are grouped by the subsystem or pathway that their identifiers have in BiGG, VMH, KEGG or MetaCyc, so a group may be only a fragment of its pathway.

1. Arsenate reductase, EC 1.20.4.1
   Arsenate + 2 Reduced glutathione -> Arsenite + Oxidized glutathione + H2O  (cytosol)
   Genes: WP_013071757.1

2. Calcium / sodium antiporter (1:1)
   Calcium [cytosol] + Sodium [periplasm] <-> Sodium [cytosol] + Calcium [periplasm]
   Genes: WP_041580111.1

3. Chloride transport out via proton antiport (2:1) (periplasm)
   H+ [cytosol] + 2 Chloride [periplasm] -> 2 Chloride [cytosol] + H+ [periplasm]
   Genes: WP_013073922.1 or WP_013073934.1

4. Cuprous Oxidase (Cu+1), EC 1.16.3
   4 Cu+ + 4 H+ + O2 -> 4 Cu2+ + 2 H2O  (periplasm)
   Genes: WP_031427478.1

5. Copper transport in via permease (no H+)
   Cu2+ [periplasm] -> Cu2+ [cytosol]
   Genes: WP_041578490.1

6. Copper (Cu+2) ABC transporter (periplasm), EC 3.6.3.4
   ATP [cytosol] + Cu2+ [cytosol] + H2O [cytosol] -> ADP [cytosol] + H+ [cytosol] + Phosphate [cytosol] + Cu2+ [periplasm]
   Genes: WP_041579141.1

7. Iron (II) transport via ABC system (periplasm)
   ATP [cytosol] + H2O [cytosol] + Fe2+ [periplasm] -> ADP [cytosol] + Fe2+ [cytosol] + H+ [cytosol] + Phosphate [cytosol]
   Genes: WP_013070280.1 or WP_041579087.1

8. Iron (+2) transport in via permease (no H+)
   Fe2+ [periplasm] -> Fe2+ [cytosol]
   Genes: WP_041578490.1

9. Ferrichrome transport via ABC system (periplasm), EC 3.6.3.34
   ATP [cytosol] + H2O [cytosol] + Ferrichrome [periplasm] -> ADP [cytosol] + Ferrichrome [cytosol] + H+ [cytosol] + Phosphate [cytosol]

10. Ferrichrome reductase
   2 Ferrichrome + Reduced riboflavin -> 2 Fe2+ + 2 Ferrichrome minus Fe(III) + 2 H+ + Riboflavin  (cytosol)

11. Ferrichrome (minus Fe) secretion (to periplasm)
   Ferrichrome minus Fe(III) [cytosol] + H+ [periplasm] -> H+ [cytosol] + Ferrichrome minus Fe(III) [periplasm]

12. Ferrichrome (minus Fe) secretion (to extracellular)
   Ferrichrome minus Fe(III) [periplasm] + H+ [periplasm] -> H+ [cytosol] + Ferrichrome minus Fe(III) [extracellular space]

13. Fe-enterobactin transport via ABC system (periplasm), EC 3.6.3.34
   ATP [cytosol] + H2O [cytosol] + Fe-enterobactin [periplasm] -> ADP [cytosol] + Fe-enterobactin [cytosol] + H+ [cytosol] + Phosphate [cytosol]

14. Fe-enterobactin reduction (Fe(III)-unloading)
   2 Fe-enterobactin + Reduced riboflavin -> 2 Enterochelin + 2 Fe2+ + 2 H+ + Riboflavin  (cytosol)

15. Enterochelin transport (secretion periplasm)
   Enterochelin [periplasm] + H+ [periplasm] -> H+ [cytosol] + Enterochelin [extracellular space]
   Genes: WP_013071939.1 or WP_013074005.1

16. Ferroxidase, EC 1.16.3.1
   4 Fe2+ + 4 H+ + O2 -> 4 Fe3+ + 2 H2O  (periplasm)
   Genes: WP_031427478.1

17. Magnesium (Mg+2) ABC transporter (ubtake, periplasm), EC 3.6.3.2
   ATP [cytosol] + H2O [cytosol] + Magnesium [periplasm] -> ADP [cytosol] + H+ [cytosol] + Magnesium [cytosol] + Phosphate [cytosol]
   Genes: WP_013069969.1 or WP_013073454.1

18. Sodium transport out via proton antiport (cytoplasm to periplasm)
   Sodium [cytosol] + H+ [periplasm] -> H+ [cytosol] + Sodium [periplasm]
   Genes: WP_013069521.1 or WP_013070281.1

19. Ammonia reversible transport (periplasm)
   Ammonium [periplasm] <-> Ammonium [cytosol]
   Genes: none (spontaneous)

20. O2 transport via diffusion (periplasm)
   O2 [periplasm] <-> O2 [cytosol]
   Genes: none (spontaneous)

21. Sulfate transport in via proton symport (periplasm to cytoplasm)
   H+ [periplasm] + Sulfate [periplasm] -> H+ [cytosol] + Sulfate [cytosol]

22. Thiosulfate transport via ABC system (periplasm), EC 3.6.3.25
   ATP [cytosol] + H2O [cytosol] + Thiosulfate [periplasm] -> ADP [cytosol] + H+ [cytosol] + Phosphate [cytosol] + Thiosulfate [cytosol]

23. Cadmium (Cd+2) ABC transporter (periplasm), EC 3.6.3.46
   ATP [cytosol] + Cadmium [cytosol] + H2O [cytosol] -> ADP [cytosol] + H+ [cytosol] + Phosphate [cytosol] + Cadmium [periplasm]
   Genes: WP_041579141.1

24. Cadmium (+2) transport in via permease (no H+)
   Cadmium [periplasm] -> Cadmium [cytosol]
   Genes: WP_041578490.1

25. Cadmium (Cd+2) transport out via proton antiport (periplasm)
   Cadmium [cytosol] + H+ [periplasm] -> H+ [cytosol] + Cadmium [periplasm]
   Genes: WP_013073446.1

26. Cobalt (Co+2) ABC transporter (periplasm)
   ATP [cytosol] + Co2+ [cytosol] + H2O [cytosol] -> ADP [cytosol] + H+ [cytosol] + Phosphate [cytosol] + Co2+ [periplasm]
   Genes: WP_013073452.1 or WP_041579141.1

27. Cobalt transport in via permease (no H+)
   Co2+ [periplasm] -> Co2+ [cytosol]
   Genes: WP_041578490.1

28. Cobalt (Co+2) transport out via proton antiport (periplasm)
   Co2+ [cytosol] + H+ [periplasm] -> H+ [cytosol] + Co2+ [periplasm]
   Genes: WP_013073446.1

29. Potassium transport in via proton symport (periplasm)
   H+ [periplasm] + Potassium [periplasm] -> H+ [cytosol] + Potassium [cytosol]
   Genes: WP_013070436.1

30. Potassium transport out via proton antiport (periplasm)
   Potassium [cytosol] + H+ [periplasm] -> H+ [cytosol] + Potassium [periplasm]
   Genes: WP_013071700.1

31. Manganese (Mn+2) transport out via proton antiport (periplasm)
   Mn2+ [cytosol] + H+ [periplasm] -> H+ [cytosol] + Mn2+ [periplasm]
   Genes: WP_013073446.1

32. Manganese transport in via permease (no H+)
   Mn2+ [periplasm] -> Mn2+ [cytosol]
   Genes: WP_041578490.1

33. Nickle (Ni+2) ABC transporter (periplasm), EC 3.6.3.24
   ATP [cytosol] + H2O [cytosol] + Nickel [cytosol] -> ADP [cytosol] + H+ [cytosol] + Phosphate [cytosol] + Nickel [periplasm]
   Genes: WP_041579141.1

34. Nickel (+2) transport in via permease (no H+)
   Nickel [periplasm] -> Nickel [cytosol]

35. Nickle (Ni+2) transport out via proton antiport (periplasm)
   Nickel [cytosol] + H+ [periplasm] -> H+ [cytosol] + Nickel [periplasm]
   Genes: WP_013073446.1

36. Nitrite transport in via proton symport, reversible (periplasm)
   H+ [periplasm] + Nitrite [periplasm] <-> H+ [cytosol] + Nitrite [cytosol]
   Genes: WP_013071717.1

37. Nitrate transport in via nitrite antiport (periplasm)
   Nitrite [cytosol] + Nitrate [periplasm] -> Nitrate [cytosol] + Nitrite [periplasm]

38. Zinc (Zn+2) ABC transporter, efflux (periplasm), EC 3.6.3.5
   ATP [cytosol] + H2O [cytosol] + Zinc [cytosol] -> ADP [cytosol] + H+ [cytosol] + Phosphate [cytosol] + Zinc [periplasm]
   Genes: WP_013072783.1 or WP_041579141.1

39. Zinc transport in via permease (no H+)
   Zinc [periplasm] -> Zinc [cytosol]
   Genes: WP_041578490.1

40. Zinc (Zn+2) transport out via proton antiport (periplasm)
   Zinc [cytosol] + H+ [periplasm] -> H+ [cytosol] + Zinc [periplasm]
   Genes: WP_013073446.1

Subsystem: Inorganic Ion Transport and Metabolism